Type VIII secretion system in Salinibacter ruber M8

Genome GCF_000090405.2 (Other_Bacteria); 3 of 4 orthologous groups present.

- CsgA, Curli fimbriae curlin subunit, CsgA/CsgB family (COG6058): SRM_RS00505 (WP_043551557.1, 234 aa)
- CsgE, Type VIII secretion (curli biogenesis) periplasmic component CsgE (COG6060): SRM_RS17345 (WP_043551553.1, 102 aa)
- CsgF, Type VIII secretion (curli biogenesis) assembly factor CsgF (COG6061): SRM_RS00485 (WP_013124653.1, 146 aa)
Not found in this genome: CsgC (COG6059)
